Organism: Glycomyces sambucus. Proteins placed by automatic annotation (unreviewed entries).

Member. Genes: SAMN05216298_0624 (A0A1G9D187)
  a CDP-1,2-diacyl-sn-glycerol + 1D-myo-inositol 3-phosphate = a 1,2-diacyl-sn-glycero-3-phospho-(1D-myo-inositol-3-phosphate) + CMP + H(+) [RHEA:60504]
  1,2-di-(9Z-octadecenoyl)-sn-glycero-3-cytidine-5'-diphosphate + 1D-myo-inositol 3-phosphate = 1,2-di-(9Z-octadecenoyl)-sn-glycero-3-phospho-(1D-myo-inositol-3-phosphate) + CMP + H(+) [RHEA:61216]

Pathway: phosphatidylinositol phosphate biosynthesis (phospholipid metabolism) in Glycomyces sambucus.
